Organism: Dianthus caryophyllus
Source: CarnationCyc enzyme list, placed on PMN pathways by enzyme name (computationally predicted pathway/genome database)

Steps:
1. cyanidin + UDP-α-D-glucose => cyanidin-3-O-β-D-glucoside + UDP + H+ (EC 2.4.1.115)
   no enzyme is linked to this step in the database
2. cyanidin-3-O-β-D-glucoside + UDP-α-D-xylose => cyanidin 3-O-β-D-sambubioside + UDP + H+ (EC 2.4.2.51)
   enzyme: cyanidin 3-O-glucoside 2''-O-xylosyltransferase, encoded by DCA60514, DCA18846, DCA6411, DCA24195, DCA59180
3. cyanidin 3-O-β-D-sambubioside + (E)-4-coumaroyl-CoA + H+ => cyanidin 3-O-β-D-(p-coumaroyl)-sambubioside + coenzyme A (EC 2.3.1)
   no enzyme is linked to this step in the database
4. cyanidin-3-O-β-D-glucoside + (E)-4-coumaroyl-CoA => cyanidin 3-O-β-D-p-coumaroylglucoside + coenzyme A (EC 2.3.1)
   no enzyme is linked to this step in the database
   follows step 1
5. cyanidin 3-O-β-D-p-coumaroylglucoside + UDP-α-D-xylose => cyanidin 3-O-β-D-(p-coumaroyl)-sambubioside + UDP (EC 2.4.2)
   enzyme: cyanidin 3-O-p-coumaroylglucoside 2-O\"-xylosyltransferase, encoded by DCA60514, DCA18846, DCA6411, DCA24195, DCA59180
6. cyanidin 3-O-β-D-(p-coumaroyl)-sambubioside + UDP-α-D-glucose => cyanidin 3-O-[2"-O-(xylosyl)-6"-O-(p-coumaroyl) glucoside] 5-O-glucoside + UDP (EC 2.4.1)
   no enzyme is linked to this step in the database
   follows step 3
7. cyanidin 3-O-[2"-O-(xylosyl)-6"-O-(p-coumaroyl) glucoside] 5-O-glucoside + malonyl-CoA + H+ => cyanidin 3-O-[2"-O-(xylosyl)-6"-O-(p-coumaroyl) glucoside] 5-O-malonylglucoside + coenzyme A (EC 2.3.1)
   no enzyme is linked to this step in the database
8. cyanidin 3-O-[2"-O-(xylosyl)-6"-O-(p-coumaroyl) glucoside] 5-O-malonylglucoside + 1-O-sinapoyl-β-D-glucose => cyanidin 3-O-[2"-O-(2"'-O-(sinapoyl) xylosyl) 6"-O-(p-coumaroyl) glucoside] 5-O-[6""-O-(malonyl) glucoside + D-glucopyranose (EC 2.3.1)
   no enzyme is linked to this step in the database
9. cyanidin 3-O-[2"-O-(2"'-O-(sinapoyl) xylosyl) 6"-O-(p-coumaroyl) glucoside] 5-O-[6""-O-(malonyl) glucoside + 1-O-sinapoyl-β-D-glucose => cyanidin 3-O-[2"-O-(2"'-O-(sinapoyl) xylosyl) 6"-O-(p-O-(glucosyl)-p-coumaroyl) glucoside] 5-O-[6""-O-(malonyl) glucoside + sinapate + H+ (EC 2.4.1)
   no enzyme is linked to this step in the database

Genes (5): DCA60514, DCA18846, DCA6411, DCA24195, DCA59180

This is the pathway anthocyanidin modification (Arabidopsis)

Identifier: PWY-7450
Synonyms: Arabidopsis anthocyanin A11 biosynthesis
Pathway class: Anthocyanin Biosynthesis
Linked pathways: cyanidin -> anthocyanin biosynthesis
Evidence in the reference record: experimental
References: PMID 20035037, 11830144, 15807784, 21899608, 17425720, 17292360, 17600138, 23298714

Summary (from the reference record of this pathway):
The phenylpropanoid biosynthesis (see phenylpropanoid biosynthesis, initial reactions, phenylpropanoid biosynthesis) generates a multitude of compounds involved in structural integrity, plant defense and interactions with the biotic and abiotic environment [PMID 20035037]. It is also the gateway to a number of phenylpropanoid derivatives, for instance flavonoids which fulfill important roles in the reproduction and survival of plants. The model plant Arabidopsis thaliana represents the most thoroughly researched plant in terms of elucidating the biosynthetic routes, enzymes, encoding genes and regulatory aspects of the diverse compound classes originating from the basic phenylpropanoids. Descendants of this compounds, e.g. simple anthocyanins are often further modified by sequential hydroxylation, methylation, glucosylation and acylation which often results in complex anthocyanin structures such as the main anthocyanin found in Arabidopsis, i.e. -O-(2 [PMID 11830144]. Such modifications are discussed as metabolic events which may alter light-absorption properties, stabilize pigments, effect water solubility, lower enzymatic degradation and enhance their bioavailability in diet. The pathway depicted above describes the biosynthetic route of this compound also referred to as A11 according to the classification of [PMID 15807784]. Although the various steps leading to A11 have been enzymatically characterized and the reaction sequence is supported by experimental data certain modifications may still occur in a different order, for instance the xylosylation [PMID 21899608] or early acylation [PMID 17425720] of cyanidin-3-O-β-D-glucoside which is illustrated by the fork in the pathway which eventually merges into the formation of -O-xylosyl) 6. Nevertheless, in general the biosynthetic route to A11 is thought to proceed in a defined order rather than in a network of reactions [PMID 17425720]. Oftentimes enzymes catalyzing modification steps in secondary metabolism are characterized by broad substrate specificity and may not be identifiable through sequence homology which requires variegated approaches including transcriptomics and metabolomics analyses [PMID 17425720, 15807784, 17292360, 15908604]. The xylosylation at C-2" and the coumaryolation at C-6" appear to be the first modifications of cyanidin-3-O-β-D-glucoside because cyanidin 3,5-di-O-β-D-glucoside is not a suitable acceptor for the corresponding cyanidin 2"-xylosyltransferase [PMID 21899608] and cyanidin 6"-coumaroyltransferase [PMID 17425720]. Following the 5-O-glucosylation of -O-xylosyl) 6 [PMID 15807784] malonysation of the 5-Oglucose moiety is next because the cyanidin 5-O-glucoside 6"-O-malonyltransferase (5MaT) does not accept more advanced modified cyanide where the coumaroyl group has been further glucosylated [PMID 17292360]. In vivo experiments with Arabidopsis mutants with a knocked out serine carboxypeptidase-like (SCPL) enzyme that catalyzes sinapoylation indicate that this is the second to last step in the A11 formation [PMID 17600138] which biosynthesis is finalized by an acylglucose dependent anthocyanin glucosyltransferase [PMID 23298714].
